Organism: Candidatus Thioglobus autotrophicus, genome GCF_001293165.1 (Gammaproteobacteria); 2 of 7 orthologous groups of one pathway present.

- RidA, Enamine deaminase RidA (COG0251; EC 3.5.99.10): SP60_RS02955 (WP_053951212.1, 135 aa)
  (1) 2-iminobutanoate + H2O = 2-oxobutanoate + NH4(+). (2) 2-iminopropanoate + H2O = pyruvate + NH4(+)
- NfnB, Malonic semialdehyde reductase (COG0778; EC 1.1.1.298): SP60_RS01570 (WP_053950971.1, 193 aa)
  3-hydroxypropanoate + NADP(+) = 3-oxopropanoate + NADPH + H(+)
Not found in this genome: SsuD (COG2141), PncA (COG1335), YdfG (COG4221), RutF (COG1853), UraA (COG2233)

Pathway or system: Pyrimidine degradation.
